cholesterol biosynthesis (plants, early side-chain reductase) in Chordaria linearis
Subsystem of phaeogem Chordaria linearis, a genome-scale metabolic model of Chordaria linearis. It holds 6 reactions and 13 genes.

1. 5alpha-cholest-7-en-3beta-ol, NADH:oxygen 5-oxidoreductase
   lathosterol + 2 a ferrocytochrome b5 + dioxygen + 2 H+ => 7-dehydrocholesterol + 2 a ferricytochrome b5 + 2 H2O  (cytosol)
   Genes: (C_linearis_contig13_2536_1) or (C_linearis_contig97_17093_1)

2. Cholesterol:NADP+ delta7-oxidoreductase
   7-dehydrocholesterol + NADPH + H+ => cholesterol + NADP+  (cytosol)
   Genes: (C_linearis_contig48_11272_1) or (C_linearis_contig72_14892_1)

3. C-4 methylsterol oxidase
   cycloartanol + 6 a ferrocytochrome b5 + 3 dioxygen + 5 H+ => (3β,9β)-4α-demethyl-4α-carboxy-9,19-cyclolanost-3-ol + 6 a ferricytochrome b5 + 4 H2O  (cytosol)
   Genes: C_linearis_contig17_3935_1

4. RXN-20436
   31-norcycloartanol => 4α,14α-dimethyl-cholesta-8-enol  (cytosol)
   Genes: (C_linearis_contig37_9262_1) or (C_linearis_contig103_860_1)

5. RXN-20438
   4α,14α-dimethyl-cholesta-8-enol + 3 dioxygen + 3 a reduced [NADPH-hemoprotein reductase] => 4α-methyl-cholesta-8,14-dienol + formate + 4 H2O + 3 an oxidized [NADPH-hemoprotein reductase] + H+  (cytosol)
   Genes: (C_linearis_contig24_6057_1 and C_linearis_contig24_6173_1 and C_linearis_contig17_4092_1) or (C_linearis_contig24_6057_1 and C_linearis_contig17_4093_1 and C_linearis_contig24_6173_1 and C_linearis_contig17_4092_1) or (C_linearis_contig24_6173_1 and C_linearis_contig17_4092_1) or (C_linearis_contig24_6057_1) or (C_linearis_contig24_6173_1) or (C_linearis_contig17_4093_1)

6. RXN-20439
   NADPH + H+ + 4α-methyl-cholesta-8,14-dienol => 4α-methyl-5α-cholesta-8-en-3-ol + NADP+  (cytosol)
   Genes: (C_linearis_contig23_5907_1) or (C_linearis_contig42_10437_1)